L-proline degradation into L-glutamate in Litchfieldia salsa

Class: Amino-acid degradation. Proteins placed by automatic annotation (unreviewed entries).

Sub-pathway: L-glutamate from L-proline
Step 1 of 2: proline dehydrogenase (EC 1.5.5.2). Genes: SAMN05216565_11330 (A0A1H0WPA7)
  L-proline + a quinone = (S)-1-pyrroline-5-carboxylate + a quinol + H(+) [RHEA:23784]
Step 2 of 2: L-glutamate gamma-semialdehyde dehydrogenase (EC 1.2.1.88). Genes: rocA (SAMN05216565_12327, A0A1H0X1N1)
  L-glutamate 5-semialdehyde + NAD(+) + H2O = L-glutamate + NADH + 2 H(+) [RHEA:30235]
